Biotin biosynthesis in Thermogladius calderae 1633

Genome GCF_000264495.1 (Crenarchaeota); 3 of 8 orthologous groups present.

- UbiE, Ubiquinone/menaquinone biosynthesis C-methylase UbiE/MenG (COG2226): TCELL_RS00090 (WP_014736692.1, 169 aa), TCELL_RS05975 (WP_048163755.1, 213 aa)
- BioF, 7-keto-8-aminopelargonate synthetase (COG0156; EC 2.3.1.47): TCELL_RS02265 (WP_048163576.1, 395 aa)
- BirA2, Biotin-protein ligase (COG0340; EC 6.3.4.15): TCELL_RS06830 (WP_014738004.1, 302 aa)
Not found in this genome: CypX (COG2124), BioW (COG1424), BioA (COG0161), BioD (COG0132), BioB (COG0502)
